UDP-alpha-D-glucuronate biosynthesis in Nitrospirillum amazonense

Class: Nucleotide-sugar biosynthesis. Proteins placed by automatic annotation (unreviewed entries).

Sub-pathway: UDP-alpha-D-glucuronate from UDP-alpha-D-glucose
Step 1 of 1: UDP-glucose 6-dehydrogenase (EC 1.1.1.22). Genes: FBZ88_102490 (A0A560GAI0), FBZ90_103345 (A0A560HDH8)
  UDP-alpha-D-glucose + 2 NAD(+) + H2O = UDP-alpha-D-glucuronate + 2 NADH + 3 H(+) [RHEA:23596]
